ABC transporters - Leishmania martiniquensis
KEGG pathway lmat02010
Organism: Leishmania martiniquensis (Eukaryotes > Protists > Euglenozoa > Kinetoplasts)
Projected from a reference pathway through KEGG orthologs, so not all of it need apply to this organism.
Class: Environmental Information Processing > Membrane transport

## Genes
LSCM1_06630 (92516554): ATP-binding cassette, subfamily A (ABC1), member 3 [K05643]
LSCM1_05250 (92515234): ATP-binding cassette, subfamily B (MDR/TAP), member 10 [K05657]
LSCM1_02156 (92512255): ATP-binding cassette, subfamily B (MDR/TAP), member 1 [K05658; EC 7.6.2.2]
LSCM1_04284 (92514308): ATP-binding cassette, subfamily B (MDR/TAP), member 1 [K05658; EC 7.6.2.2]
LSCM1_06916 (92516829): ATP-binding cassette, subfamily B (MDR/TAP), member 1 [K05658; EC 7.6.2.2]
LSCM1_02689 (92512778): ATP-binding cassette, subfamily D (ALD), member 3 [K05677; EC 7.6.2.4]
LSCM1_00306 (92510470): ATP-binding cassette, subfamily G (WHITE), member 2 [K05681]
